L-proline degradation into L-glutamate in Cohaesibacter celericrescens

Class: Amino-acid degradation. Proteins placed by automatic annotation (unreviewed entries).

Sub-pathway: L-glutamate from L-proline
Step 2 of 2: L-glutamate gamma-semialdehyde dehydrogenase (EC 1.2.1.88); proline dehydrogenase (EC 1.5.5.2). Genes: C0081_15020 (A0A2N5XP08)
  L-glutamate 5-semialdehyde + NAD(+) + H2O = L-glutamate + NADH + 2 H(+) [RHEA:30235]
  L-proline + a quinone = (S)-1-pyrroline-5-carboxylate + a quinol + H(+) [RHEA:23784]
